Heme O biosynthesis in Paenirhodobacter hankyongi

Class: Porphyrin-containing compound metabolism. Proteins placed by automatic annotation (unreviewed entries).

Sub-pathway: heme O from protoheme
Step 1 of 1: heme o synthase (EC 2.5.1.141). Genes: ctaB (DYS74_09015, A0A421BPF8), ctaB (DYS74_05600, A0A421BSY1)
  heme b + (2E,6E)-farnesyl diphosphate + H2O = Fe(II)-heme o + diphosphate [RHEA:28070]
